AMP biosynthesis via de novo pathway in Paenisporosarcina cavernae

Class: Purine metabolism. Proteins placed by automatic annotation (unreviewed entries).

Sub-pathway: AMP from IMP
Step 1 of 2: adenylosuccinate synthase (EC 6.3.4.4). Genes: purA (D3873_00380, A0A385YPY1)
  IMP + L-aspartate + GTP = N(6)-(1,2-dicarboxyethyl)-AMP + GDP + phosphate + 2 H(+) [RHEA:15753]
Step 2 of 2: adenylosuccinate lyase (EC 4.3.2.2). Genes: D3873_10805 (A0A385YTV9)
  (2S)-2-[5-amino-1-(5-phospho-beta-D-ribosyl)imidazole-4-carboxamido]succinate = 5-amino-1-(5-phospho-beta-D-ribosyl)imidazole-4-carboxamide + fumarate [RHEA:23920]
  N(6)-(1,2-dicarboxyethyl)-AMP = fumarate + AMP [RHEA:16853]
